Menaquinone biosynthesis in Pantoea deleyi

Class: Quinol/quinone metabolism. Proteins placed by automatic annotation (unreviewed entries).

Sub-pathway: menaquinol from 1,4-dihydroxy-2-naphthoate
Step 2 of 2: demethylmenaquinone methyltransferase (EC 2.1.1.163); 2-methoxy-6-polyprenyl-1,4-benzoquinol methylase (EC 2.1.1.201). Genes: ubiE (FJW01_20745, A0A506PTH6)
  a 2-demethylmenaquinol + S-adenosyl-L-methionine = a menaquinol + S-adenosyl-L-homocysteine + H(+) [RHEA:42640]
  a 2-methoxy-6-(all-trans-polyprenyl)benzene-1,4-diol + S-adenosyl-L-methionine = a 5-methoxy-2-methyl-3-(all-trans-polyprenyl)benzene-1,4-diol + S-adenosyl-L-homocysteine + H(+) [RHEA:28286]
